Photobacterium_phosphoreum_S39_bc34 (TheMEMOLab/SalmonMicrobialGenomeAtlas_SMGA): Glycerophospholipid metabolism (part 1 of 2)
Organism: Photobacterium phosphoreum
153 reactions and 31 genes.

- 1,2-Diacyl-sn-glycerol (didodecanoyl, n-C12:0) + ATP → ADP + H+ + 1,2-didodecanoyl-sn-glycerol 3-phosphate in the cytosol. diacylglycerol kinase (n-C12:0), encoded by Photobacterium_phosphoreum_S39_bc34__testmultiplegenomes.RAST.CDS.3075.
- CTP + H+ + 1,2-didodecanoyl-sn-glycerol 3-phosphate → CDP-1,2-didodecanoylglycerol + Diphosphate in the cytosol. CDP-diacylglycerol synthetase (n-C12:0) (EC 2.7.7.41), encoded by Photobacterium_phosphoreum_S39_bc34__testmultiplegenomes.RAST.CDS.2430.
- CDP-1,2-didodecanoylglycerol + Glycerol 3-phosphate → CMP + H+ + Phosphatidylglycerophosphate (didodecanoyl, n-C12:0) in the cytosol. Phosphatidylglycerol synthase (n-C12:0) (EC 2.7.8.5), encoded by Photobacterium_phosphoreum_S39_bc34__testmultiplegenomes.RAST.CDS.22.
- H2O + Phosphatidylglycerophosphate (didodecanoyl, n-C12:0) → Phosphatidylglycerol (didodecanoyl, n-C12:0) + phosphate in the cytosol. phosphatidylglycerol phosphate phosphatase (n-C14:0) (EC 3.1.3.27), encoded by Photobacterium_phosphoreum_S39_bc34__testmultiplegenomes.RAST.CDS.1201 or Photobacterium_phosphoreum_S39_bc34__testmultiplegenomes.RAST.CDS.449.
- CDP-1,2-didodecanoylglycerol + L-serine → CMP + H+ + phosphatidylserine (didodecanoyl, n-C12:0) in the cytosol. Phosphatidylserine syntase (n-C12:0) (EC 2.7.8.8), encoded by Photobacterium_phosphoreum_S39_bc34__testmultiplegenomes.RAST.CDS.1695.
- H+ + phosphatidylserine (didodecanoyl, n-C12:0) → CO2 + phosphatidylethanolamine (didodecanoyl, n-C12:0) in the cytosol. Phosphatidylserine decarboxylase (n-C12:0) (EC 4.1.1.65), encoded by Photobacterium_phosphoreum_S39_bc34__testmultiplegenomes.RAST.CDS.284 or Photobacterium_phosphoreum_S39_bc34__testmultiplegenomes.RAST.CDS.1622 or Photobacterium_phosphoreum_S39_bc34__testmultiplegenomes.RAST.CDS.533.
- 1,2-Diacyl-sn-glycerol (ditetradecanoyl, n-C14:0) + ATP → ADP + H+ + 1,2-ditetradecanoyl-sn-glycerol 3-phosphate in the cytosol. diacylglycerol kinase (n-C14:0), encoded by Photobacterium_phosphoreum_S39_bc34__testmultiplegenomes.RAST.CDS.3075.
- CTP + H+ + 1,2-ditetradecanoyl-sn-glycerol 3-phosphate → CDP-1,2-ditetradecanoylglycerol + Diphosphate in the cytosol. CDP-diacylglycerol synthetase (n-C14:0) (EC 2.7.7.41), encoded by Photobacterium_phosphoreum_S39_bc34__testmultiplegenomes.RAST.CDS.2430.
- CDP-1,2-ditetradecanoylglycerol + Glycerol 3-phosphate → CMP + H+ + Phosphatidylglycerophosphate (ditetradecanoyl, n-C14:0) in the cytosol. Phosphatidylglycerol synthase (n-C14:0), encoded by Photobacterium_phosphoreum_S39_bc34__testmultiplegenomes.RAST.CDS.22.
- H2O + Phosphatidylglycerophosphate (ditetradecanoyl, n-C14:0) → Phosphatidylglycerol (ditetradecanoyl, n-C14:0) + phosphate in the cytosol. phosphatidylglycerol phosphate phosphatase (n-C14:0), encoded by Photobacterium_phosphoreum_S39_bc34__testmultiplegenomes.RAST.CDS.1201 or Photobacterium_phosphoreum_S39_bc34__testmultiplegenomes.RAST.CDS.449.
- CDP-1,2-ditetradecanoylglycerol + L-serine → CMP + H+ + phosphatidylserine (ditetradecanoyl, n-C14:0) in the cytosol. Phosphatidylserine syntase (n-C14:0), encoded by Photobacterium_phosphoreum_S39_bc34__testmultiplegenomes.RAST.CDS.1695.
- H+ + phosphatidylserine (ditetradecanoyl, n-C14:0) → CO2 + phosphatidylethanolamine (ditetradecanoyl, n-C14:0) in the cytosol. Phosphatidylserine decarboxylase (n-C14:0), encoded by Photobacterium_phosphoreum_S39_bc34__testmultiplegenomes.RAST.CDS.284 or Photobacterium_phosphoreum_S39_bc34__testmultiplegenomes.RAST.CDS.1622 or Photobacterium_phosphoreum_S39_bc34__testmultiplegenomes.RAST.CDS.533.
- 1,2-Diacyl-sn-glycerol (ditetradec-7-enoyl, n-C14:1) + ATP → ADP + H+ + 1,2-ditetradec-7-enoyl-sn-glycerol 3-phosphate in the cytosol. diacylglycerol kinase (n-C14:1), encoded by Photobacterium_phosphoreum_S39_bc34__testmultiplegenomes.RAST.CDS.3075.
- CTP + H+ + 1,2-ditetradec-7-enoyl-sn-glycerol 3-phosphate → CDP-1,2-ditetradec-7-enoylglycerol + Diphosphate in the cytosol. CDP-diacylglycerol synthetase (n-C14:1) (EC 2.7.7.41), encoded by Photobacterium_phosphoreum_S39_bc34__testmultiplegenomes.RAST.CDS.2430.
- CDP-1,2-ditetradec-7-enoylglycerol + Glycerol 3-phosphate → CMP + H+ + Phosphatidylglycerophosphate (ditetradec-7-enoyl, n-C14:1) in the cytosol. Phosphatidylglycerol synthase (n-C14:1), encoded by Photobacterium_phosphoreum_S39_bc34__testmultiplegenomes.RAST.CDS.22.
- H2O + Phosphatidylglycerophosphate (ditetradec-7-enoyl, n-C14:1) → Phosphatidylglycerol (ditetradec-7-enoyl, n-C14:1) + phosphate in the cytosol. phosphatidylglycerol phosphate phosphatase (n-C14:1), encoded by Photobacterium_phosphoreum_S39_bc34__testmultiplegenomes.RAST.CDS.1201 or Photobacterium_phosphoreum_S39_bc34__testmultiplegenomes.RAST.CDS.449.
- CDP-1,2-ditetradec-7-enoylglycerol + L-serine → CMP + H+ + phosphatidylserine (ditetradec-7-enoyl, n-C14:1) in the cytosol. Phosphatidylserine syntase (n-C14:1), encoded by Photobacterium_phosphoreum_S39_bc34__testmultiplegenomes.RAST.CDS.1695.
- H+ + phosphatidylserine (ditetradec-7-enoyl, n-C14:1) → CO2 + phosphatidylethanolamine (ditetradec-7-enoyl, n-C14:1) in the cytosol. Phosphatidylserine decarboxylase (n-C14:1), encoded by Photobacterium_phosphoreum_S39_bc34__testmultiplegenomes.RAST.CDS.284 or Photobacterium_phosphoreum_S39_bc34__testmultiplegenomes.RAST.CDS.1622 or Photobacterium_phosphoreum_S39_bc34__testmultiplegenomes.RAST.CDS.533.
- 1,2-Diacyl-sn-glycerol (dihexadecanoyl, n-C16:0) + ATP → ADP + H+ + 1,2-dihexadecanoyl-sn-glycerol 3-phosphate in the cytosol. diacylglycerol kinase (n-C16:0) (EC 2.7.1.107), encoded by Photobacterium_phosphoreum_S39_bc34__testmultiplegenomes.RAST.CDS.3075.
- CTP + H+ + 1,2-dihexadecanoyl-sn-glycerol 3-phosphate → CDP-1,2-dihexadecanoylglycerol + Diphosphate in the cytosol. CDP-diacylglycerol synthetase (n-C16:0) (EC 2.7.7.41), encoded by Photobacterium_phosphoreum_S39_bc34__testmultiplegenomes.RAST.CDS.2430.
- CDP-1,2-dihexadecanoylglycerol + Glycerol 3-phosphate → CMP + H+ + Phosphatidylglycerophosphate (dihexadecanoyl, n-C16:0) in the cytosol. Phosphatidylglycerol synthase (n-C16:0) (EC 2.7.8.5), encoded by Photobacterium_phosphoreum_S39_bc34__testmultiplegenomes.RAST.CDS.22.
- H2O + Phosphatidylglycerophosphate (dihexadecanoyl, n-C16:0) → Phosphatidylglycerol (dihexadecanoyl, n-C16:0) + phosphate in the cytosol. phosphatidylglycerol phosphate phosphatase (n-C16:0) (EC 3.1.3.27), encoded by Photobacterium_phosphoreum_S39_bc34__testmultiplegenomes.RAST.CDS.1201 or Photobacterium_phosphoreum_S39_bc34__testmultiplegenomes.RAST.CDS.449.
- CDP-1,2-dihexadecanoylglycerol + L-serine → CMP + H+ + phosphatidylserine (dihexadecanoyl, n-C16:0) in the cytosol. Phosphatidylserine syntase (n-C16:0) (EC 2.7.8.8), encoded by Photobacterium_phosphoreum_S39_bc34__testmultiplegenomes.RAST.CDS.1695.
- H+ + phosphatidylserine (dihexadecanoyl, n-C16:0) → CO2 + phosphatidylethanolamine (dihexadecanoyl, n-C16:0) in the cytosol. Phosphatidylserine decarboxylase (n-C16:0) (EC 4.1.1.65), encoded by Photobacterium_phosphoreum_S39_bc34__testmultiplegenomes.RAST.CDS.284 or Photobacterium_phosphoreum_S39_bc34__testmultiplegenomes.RAST.CDS.1622 or Photobacterium_phosphoreum_S39_bc34__testmultiplegenomes.RAST.CDS.533.
- 1,2-Diacyl-sn-glycerol (dihexadec-9-enoyl, n-C16:1) + ATP → ADP + H+ + 1,2-dihexadec-9-enoyl-sn-glycerol 3-phosphate in the cytosol. diacylglycerol kinase (n-C16:1), encoded by Photobacterium_phosphoreum_S39_bc34__testmultiplegenomes.RAST.CDS.3075.
- CTP + H+ + 1,2-dihexadec-9-enoyl-sn-glycerol 3-phosphate → CDP-1,2-dihexadec-9-enoylglycerol + Diphosphate in the cytosol. CDP-diacylglycerol synthetase (n-C16:1) (EC 2.7.7.41), encoded by Photobacterium_phosphoreum_S39_bc34__testmultiplegenomes.RAST.CDS.2430.
- CDP-1,2-dihexadec-9-enoylglycerol + Glycerol 3-phosphate → CMP + H+ + Phosphatidylglycerophosphate (dihexadec-9-enoyl, n-C16:1) in the cytosol. Phosphatidylglycerol synthase (n-C16:1) (EC 2.7.8.5), encoded by Photobacterium_phosphoreum_S39_bc34__testmultiplegenomes.RAST.CDS.22.
- H2O + Phosphatidylglycerophosphate (dihexadec-9-enoyl, n-C16:1) → Phosphatidylglycerol (dihexadec-9-enoyl, n-C16:1) + phosphate in the cytosol. phosphatidylglycerol phosphate phosphatase (n-C16:1) (EC 3.1.3.27), encoded by Photobacterium_phosphoreum_S39_bc34__testmultiplegenomes.RAST.CDS.1201 or Photobacterium_phosphoreum_S39_bc34__testmultiplegenomes.RAST.CDS.449.
- CDP-1,2-dihexadec-9-enoylglycerol + L-serine → CMP + H+ + phosphatidylserine (dihexadec-9-enoyl, n-C16:1) in the cytosol. Phosphatidylserine syntase (n-C16:1) (EC 2.7.8.8), encoded by Photobacterium_phosphoreum_S39_bc34__testmultiplegenomes.RAST.CDS.1695.
- H+ + phosphatidylserine (dihexadec-9-enoyl, n-C16:1) → CO2 + phosphatidylethanolamine (dihexadec-9enoyl, n-C16:1) in the cytosol. Phosphatidylserine decarboxylase (n-C16:1) (EC 4.1.1.65), encoded by Photobacterium_phosphoreum_S39_bc34__testmultiplegenomes.RAST.CDS.284 or Photobacterium_phosphoreum_S39_bc34__testmultiplegenomes.RAST.CDS.1622 or Photobacterium_phosphoreum_S39_bc34__testmultiplegenomes.RAST.CDS.533.
- 1,2-Diacyl-sn-glycerol (dioctadecanoyl, n-C18:0) + ATP → ADP + H+ + 1,2-dioctadecanoyl-sn-glycerol 3-phosphate in the cytosol. diacylglycerol kinase (n-C18:0), encoded by Photobacterium_phosphoreum_S39_bc34__testmultiplegenomes.RAST.CDS.3075.
- CTP + H+ + 1,2-dioctadecanoyl-sn-glycerol 3-phosphate → CDP-1,2-dioctadecanoylglycerol + Diphosphate in the cytosol. CDP-diacylglycerol synthetase (n-C18:0) (EC 2.7.7.41), encoded by Photobacterium_phosphoreum_S39_bc34__testmultiplegenomes.RAST.CDS.2430.
- CDP-1,2-dioctadecanoylglycerol + Glycerol 3-phosphate → CMP + H+ + Phosphatidylglycerophosphate (dioctadecanoyl, n-C18:0) in the cytosol. Phosphatidylglycerol synthase (n-C18:0) (EC 2.7.8.5), encoded by Photobacterium_phosphoreum_S39_bc34__testmultiplegenomes.RAST.CDS.22.
- H2O + Phosphatidylglycerophosphate (dioctadecanoyl, n-C18:0) → Phosphatidylglycerol (dioctadecanoyl, n-C18:0) + phosphate in the cytosol. phosphatidylglycerol phosphate phosphatase (n-C18:0) (EC 3.1.3.27), encoded by Photobacterium_phosphoreum_S39_bc34__testmultiplegenomes.RAST.CDS.1201 or Photobacterium_phosphoreum_S39_bc34__testmultiplegenomes.RAST.CDS.449.
- 2 Phosphatidylglycerol (dioctadecanoyl, n-C18:0) ⇌ cardiolipin (tetraoctadecanoyl, n-C18:0) + Glycerol in the cytosol. stearoyl-cardiolipin synthase, no gene assigned.
- Glycerol + NAD+ → glycerone + H+ + NADH in the cytosol. Glycerol dehydrogenase (EC 1.1.1.6), encoded by Photobacterium_phosphoreum_S39_bc34__testmultiplegenomes.RAST.CDS.1351 or Photobacterium_phosphoreum_S39_bc34__testmultiplegenomes.RAST.CDS.866.
- ATP + Glycerol → ADP + Glycerol 3-phosphate + H+ in the cytosol. Glycerol Kinase (EC 2.7.1.30), encoded by Photobacterium_phosphoreum_S39_bc34__testmultiplegenomes.RAST.CDS.2033.
- Dodecanoyl-ACP (n-C12:0ACP) + Glycerol 3-phosphate → 1-acyl-sn-glycerol 3-phosphate(2-) + acyl carrier protein in the cytosol. glycerol-3-phosphate acyltransferase (C12:0) (EC 2.3.1.15), encoded by Photobacterium_phosphoreum_S39_bc34__testmultiplegenomes.RAST.CDS.1954 or (Photobacterium_phosphoreum_S39_bc34__testmultiplegenomes.RAST.CDS.2834 or Photobacterium_phosphoreum_S39_bc34__testmultiplegenomes.RAST.CDS.4226 or Photobacterium_phosphoreum_S39_bc34__testmultiplegenomes.RAST.CDS.4225).
- 1-acyl-sn-glycerol 3-phosphate(2-) + H2O → laurate + Glycerol 3-phosphate + H+ in the cytosol. Lysophospholipase L1 (2-acylglycerophosphotidate, n-C12:0), encoded by Photobacterium_phosphoreum_S39_bc34__testmultiplegenomes.RAST.CDS.1927 or Photobacterium_phosphoreum_S39_bc34__testmultiplegenomes.RAST.CDS.4010.
- Glycerol 3-phosphate + Myristoyl-ACP (n-C14:0ACP) → 1-tetradecanoyl-sn-glycerol 3-phosphate + acyl carrier protein in the cytosol. glycerol-3-phosphate acyltransferase (C14:0) (EC 2.3.1.15), encoded by Photobacterium_phosphoreum_S39_bc34__testmultiplegenomes.RAST.CDS.1954.
- 1-tetradecanoyl-sn-glycerol 3-phosphate + Myristoyl-ACP (n-C14:0ACP) → acyl carrier protein + 1,2-ditetradecanoyl-sn-glycerol 3-phosphate in the cytosol. 1-tetradecanoyl-sn-glycerol 3-phosphate O-acyltransferase (n-C14:0) (EC 2.3.1.51), encoded by Photobacterium_phosphoreum_S39_bc34__testmultiplegenomes.RAST.CDS.1490 or Photobacterium_phosphoreum_S39_bc34__testmultiplegenomes.RAST.CDS.1491.
- CoA + Palmitoyl-ACP (n-C16:0ACP) ⇌ acyl carrier protein + Palmitoyl-CoA (n-C16:0CoA) in the cytosol. hexadecanoyl-ACP[acyl-carrier-protein] transferase, encoded by Photobacterium_phosphoreum_S39_bc34__testmultiplegenomes.RAST.CDS.2832.
- CoA + Octadecanoyl-ACP (n-C18:0ACP) ⇌ acyl carrier protein + Stearoyl-CoA (n-C18:0CoA) in the cytosol. stearyl-ACP[acyl-carrier-protein] transferase, encoded by Photobacterium_phosphoreum_S39_bc34__testmultiplegenomes.RAST.CDS.2832.
- CoA + Myristoyl-ACP (n-C14:0ACP) ⇌ acyl carrier protein + Tetradecanoyl-CoA (n-C14:0CoA) in the cytosol. tetradecanoyl-ACP[acyl-carrier-protein] transferase, encoded by Photobacterium_phosphoreum_S39_bc34__testmultiplegenomes.RAST.CDS.2832.
- 1-tetradecanoyl-sn-glycerol 3-phosphate + H2O → Glycerol 3-phosphate + H+ + tetradecanoate (n-C14:0) in the cytosol. Lysophospholipase L1 (2-acylglycerophosphotidate, n-C14:0), encoded by Photobacterium_phosphoreum_S39_bc34__testmultiplegenomes.RAST.CDS.1927 or Photobacterium_phosphoreum_S39_bc34__testmultiplegenomes.RAST.CDS.4010.
- Glycerol 3-phosphate + cis-tetradec-7-enoyl-[acyl-carrier protein] (n-C14:1) → 1-tetradec-7-enoyl-sn-glycerol 3-phosphate + acyl carrier protein in the cytosol. glycerol-3-phosphate acyltransferase (C14:1) (EC 2.3.1.15), encoded by Photobacterium_phosphoreum_S39_bc34__testmultiplegenomes.RAST.CDS.1954 or (Photobacterium_phosphoreum_S39_bc34__testmultiplegenomes.RAST.CDS.2834 or Photobacterium_phosphoreum_S39_bc34__testmultiplegenomes.RAST.CDS.4225 or Photobacterium_phosphoreum_S39_bc34__testmultiplegenomes.RAST.CDS.4226).
- 1-tetradec-7-enoyl-sn-glycerol 3-phosphate + H2O → Glycerol 3-phosphate + H+ + tetradecenoate (n-C14:1) in the cytosol. Lysophospholipase L1 (2-acylglycerophosphotidate, n-C14:1), encoded by Photobacterium_phosphoreum_S39_bc34__testmultiplegenomes.RAST.CDS.4010 or Photobacterium_phosphoreum_S39_bc34__testmultiplegenomes.RAST.CDS.1927.
- Glycerol 3-phosphate + Palmitoyl-ACP (n-C16:0ACP) → 1-hexadecanoyl-sn-glycerol 3-phosphate + acyl carrier protein in the cytosol. glycerol-3-phosphate acyltransferase (C16:0) (EC 2.3.1.15), encoded by Photobacterium_phosphoreum_S39_bc34__testmultiplegenomes.RAST.CDS.1954 or (Photobacterium_phosphoreum_S39_bc34__testmultiplegenomes.RAST.CDS.4226 or Photobacterium_phosphoreum_S39_bc34__testmultiplegenomes.RAST.CDS.4225 or Photobacterium_phosphoreum_S39_bc34__testmultiplegenomes.RAST.CDS.2834).
- 1-hexadecanoyl-sn-glycerol 3-phosphate + H2O → Glycerol 3-phosphate + H+ + Hexadecanoate (n-C16:0) in the cytosol. Lysophospholipase L1 (2-acylglycerophosphotidate, n-C16:0), encoded by Photobacterium_phosphoreum_S39_bc34__testmultiplegenomes.RAST.CDS.4010 or Photobacterium_phosphoreum_S39_bc34__testmultiplegenomes.RAST.CDS.1927.
- Glycerol 3-phosphate + cis-hexadec-9-enoyl-[acyl-carrier protein] (n-C16:1) → 1-hexadec-9-enoyl-sn-glycerol 3-phosphate + acyl carrier protein in the cytosol. glycerol-3-phosphate acyltransferase (C16:1) (EC 2.3.1.15), encoded by Photobacterium_phosphoreum_S39_bc34__testmultiplegenomes.RAST.CDS.1954.
- 1-hexadec-9-enoyl-sn-glycerol 3-phosphate + H2O → Glycerol 3-phosphate + H+ + Hexadecenoate (n-C16:1) in the cytosol. Lysophospholipase L1 (2-acylglycerophosphotidate, n-C16:1), encoded by Photobacterium_phosphoreum_S39_bc34__testmultiplegenomes.RAST.CDS.1927 or Photobacterium_phosphoreum_S39_bc34__testmultiplegenomes.RAST.CDS.4010.
- Glycerol 3-phosphate + Octadecanoyl-ACP (n-C18:0ACP) → 1-octadecanoyl-sn-glycerol 3-phosphate + acyl carrier protein in the cytosol. glycerol-3-phosphate acyltransferase (C18:0) (EC 2.3.1.15), encoded by Photobacterium_phosphoreum_S39_bc34__testmultiplegenomes.RAST.CDS.1954.
- 1-octadecanoyl-sn-glycerol 3-phosphate + Octadecanoyl-ACP (n-C18:0ACP) → acyl carrier protein + 1,2-dioctadecanoyl-sn-glycerol 3-phosphate in the cytosol. 1-octadecanoyl-sn-glycerol 3-phosphate O-acyltransferase (n-C18:0) (EC 2.3.1.51), no gene assigned.
- H2O + 1,2-dioctadecanoyl-sn-glycerol 3-phosphate → 2-octadecanoyl-sn-glycerol 3-phosphate + octadecanoate (n-C18:0) in the cytosol. Phospholipase A1 (phosphatidate, n-C18:0), encoded by Photobacterium_phosphoreum_S39_bc34__testmultiplegenomes.RAST.CDS.4043 or Photobacterium_phosphoreum_S39_bc34__testmultiplegenomes.RAST.CDS.2925.
- 2-octadecanoyl-sn-glycerol 3-phosphate + H2O → Glycerol 3-phosphate + 2 H+ + octadecanoate (n-C18:0) in the cytosol. Lysophospholipase L2 (2-acylglycerophosphotidate, n-C18:0) (EC 3.1.1.5), encoded by Photobacterium_phosphoreum_S39_bc34__testmultiplegenomes.RAST.CDS.4010 or Photobacterium_phosphoreum_S39_bc34__testmultiplegenomes.RAST.CDS.1927.
- Glycerol 3-phosphate + cis-octadec-11-enoyl-[acyl-carrier protein] (n-C18:1) → 1-octadec-11-enoyl-sn-glycerol 3-phosphate + acyl carrier protein in the cytosol. glycerol-3-phosphate acyltransferase (C18:1) (EC 2.3.1.15), encoded by Photobacterium_phosphoreum_S39_bc34__testmultiplegenomes.RAST.CDS.1954.
- 1-octadec-11-enoyl-sn-glycerol 3-phosphate + cis-octadec-11-enoyl-[acyl-carrier protein] (n-C18:1) → acyl carrier protein + 1,2-dioctadec-11-enoyl-sn-glycerol 3-phosphate in the cytosol. 1-octadec-7-enoyl-sn-glycerol 3-phosphate O-acyltransferase (n-C18:1) (EC 2.3.1.51), encoded by Photobacterium_phosphoreum_S39_bc34__testmultiplegenomes.RAST.CDS.1491 or Photobacterium_phosphoreum_S39_bc34__testmultiplegenomes.RAST.CDS.1490.
- CTP + H+ + 1,2-dioctadec-11-enoyl-sn-glycerol 3-phosphate → CDP-1,2-dioctadec-11-enoylglycerol + Diphosphate in the cytosol. CDP-diacylglycerol synthetase (n-C18:1) (EC 2.7.7.41), encoded by Photobacterium_phosphoreum_S39_bc34__testmultiplegenomes.RAST.CDS.2430.
- CDP-1,2-dioctadec-11-enoylglycerol + Glycerol 3-phosphate → CMP + H+ + Phosphatidylglycerophosphate (dioctadec-11-enoyl, n-C18:1) in the cytosol. Phosphatidylglycerol synthase (n-C18:1) (EC 2.7.8.5), encoded by Photobacterium_phosphoreum_S39_bc34__testmultiplegenomes.RAST.CDS.22.
- H2O + Phosphatidylglycerophosphate (dioctadec-11-enoyl, n-C18:1) → Phosphatidylglycerol (dioctadec-11-enoyl, n-C18:1) + phosphate in the cytosol. phosphatidylglycerol phosphate phosphatase (n-C18:1) (EC 3.1.3.27), encoded by Photobacterium_phosphoreum_S39_bc34__testmultiplegenomes.RAST.CDS.1201 or Photobacterium_phosphoreum_S39_bc34__testmultiplegenomes.RAST.CDS.449.
- CDP-1,2-dioctadec-11-enoylglycerol + L-serine → CMP + H+ + phosphatidylserine (dioctadec-11-enoyl, n-C18:1) in the cytosol. Phosphatidylserine syntase (n-C18:1) (EC 2.7.8.8), encoded by Photobacterium_phosphoreum_S39_bc34__testmultiplegenomes.RAST.CDS.1695.
- H+ + phosphatidylserine (dioctadec-11-enoyl, n-C18:1) → CO2 + phosphatidylethanolamine (dioctadec-11-enoyl, n-C18:1) in the cytosol. Phosphatidylserine decarboxylase (n-C18:1) (EC 4.1.1.65), encoded by Photobacterium_phosphoreum_S39_bc34__testmultiplegenomes.RAST.CDS.1622 or Photobacterium_phosphoreum_S39_bc34__testmultiplegenomes.RAST.CDS.284 or Photobacterium_phosphoreum_S39_bc34__testmultiplegenomes.RAST.CDS.533.
- 1-octadec-11-enoyl-sn-glycerol 3-phosphate + H2O → Glycerol 3-phosphate + H+ + octadecenoate (n-C18:1) in the cytosol. Lysophospholipase L1 (2-acylglycerophosphotidate, n-C18:1), encoded by Photobacterium_phosphoreum_S39_bc34__testmultiplegenomes.RAST.CDS.1927 or Photobacterium_phosphoreum_S39_bc34__testmultiplegenomes.RAST.CDS.4010.
- fa4coa,Anteiso-C15:0 CoA Anteisopentadecanoyl-CoA + Glycerol 3-phosphate + H+ → 1-anteisopentadecanoyl-sn-glycerol 3-phosphate (12-methyl-tetradecanoyl, anteiso-C15) + CoA in the cytosol. anteisopentadecanoyl-glycerol-3-phosphate O-acyltransferase, encoded by Photobacterium_phosphoreum_S39_bc34__testmultiplegenomes.RAST.CDS.1954.
- fa12coa,Anteiso-C17:0 CoA Anteisoheptadecanoyl-CoA + Glycerol 3-phosphate → 1-anteisoheptadecanoyl-sn-glycerol 3-phosphate (14-methyl-hexadecanoyl, anteiso-C17) + CoA in the cytosol. anteisoheptadecanoyl-glycerol-3-phosphate O-acyltransferase, encoded by Photobacterium_phosphoreum_S39_bc34__testmultiplegenomes.RAST.CDS.1954.
- Glycerol 3-phosphate + H+ + fa1coa,Iso-C14:0 CoA Isotetradecanoyl-CoA → 1-isotetradecanoyl-sn-glycerol 3-phosphate (12-methyl-tridecanoyl, iso-C14) + CoA in the cytosol. isotetradecanoyl-glycerol-3-phosphate O-acyltransferase, encoded by Photobacterium_phosphoreum_S39_bc34__testmultiplegenomes.RAST.CDS.1954.
- Glycerol 3-phosphate + H+ + fa3coa,Iso-C15:0 CoA Isopentadecanoyl-CoA → 1-isopentadecanoyl-sn-glycerol 3-phosphate (13-methyl-tetradecanoyl, iso-C15) + CoA in the cytosol. isopentadecanoyl-glycerol-3-phosphate O-acyltransferase, encoded by Photobacterium_phosphoreum_S39_bc34__testmultiplegenomes.RAST.CDS.1954.
- Glycerol 3-phosphate + H+ + fa6coa,Iso-C16:0 CoA Isohexadecanoyl-CoA → 1-isohexadecanoyl-sn-glycerol 3-phosphate (14-methyl-pentadecanoyl, iso-C16) + CoA in the cytosol. isohexadecanoyl-glycerol-3-phosphate O-acyltransferase, encoded by Photobacterium_phosphoreum_S39_bc34__testmultiplegenomes.RAST.CDS.1954.
- Glycerol 3-phosphate + fa11coa, Iso-C17:0 CoA Isoheptadecanoyl-CoA → 1-isoheptadecanoyl-sn-glycerol 3-phosphate (15-methyl-hexadecanoyl, iso-C17) + CoA in the cytosol. isoheptadecanoyl-glycerol-3-phosphate O-acyltransferase, encoded by Photobacterium_phosphoreum_S39_bc34__testmultiplegenomes.RAST.CDS.1954.
- Glycerol 3-phosphate + NAD+ ⇌ Dihydroxyacetone phosphate + H+ + NADH in the cytosol. Glycerol-3-Phosphate Dehydrogenase (NAD) (EC 1.1.1.8, 1.1.1.94), encoded by Photobacterium_phosphoreum_S39_bc34__testmultiplegenomes.RAST.CDS.2017.
- Dihydroxyacetone phosphate + H2O → glycerone + phosphate in the cytosol. Alkaline Phosphatase (EC 3.1.3, 3.1.3.1, 3.1.3.2), encoded by Photobacterium_phosphoreum_S39_bc34__testmultiplegenomes.RAST.CDS.663.
- Glycerol 3-phosphate + NADP+ → Dihydroxyacetone phosphate + H+ + NADPH in the cytosol. glycerol-3-phosphate dehydrogenase (NADP) (EC 1.1.1.94), encoded by Photobacterium_phosphoreum_S39_bc34__testmultiplegenomes.RAST.CDS.2017.
- Glycerol 3-phosphate + Ubiquinone-8 → Dihydroxyacetone phosphate + Ubiquinol-8 in the cytosol. glycerol-3-phosphate dehydrogenase (ubiquinone-8), encoded by Photobacterium_phosphoreum_S39_bc34__testmultiplegenomes.RAST.CDS.1950 or Photobacterium_phosphoreum_S39_bc34__testmultiplegenomes.RAST.CDS.2985 or (Photobacterium_phosphoreum_S39_bc34__testmultiplegenomes.RAST.CDS.2987 and Photobacterium_phosphoreum_S39_bc34__testmultiplegenomes.RAST.CDS.2986).
- Glycerol 3-phosphate + Menaquinone 8 → Dihydroxyacetone phosphate + Menaquinol 8 in the cytosol. glycerol-3-phosphate dehydrogenase (menaquinone-8), encoded by Photobacterium_phosphoreum_S39_bc34__testmultiplegenomes.RAST.CDS.1950 or (Photobacterium_phosphoreum_S39_bc34__testmultiplegenomes.RAST.CDS.2987 and Photobacterium_phosphoreum_S39_bc34__testmultiplegenomes.RAST.CDS.2986).
- 2-Demethylmenaquinone 8 + Glycerol 3-phosphate → 2-Demethylmenaquinol 8 + Dihydroxyacetone phosphate in the cytosol. glycerol-3-phosphate dehydrogenase (demethylmenaquinone-8) (EC 1.1.99.5), encoded by Photobacterium_phosphoreum_S39_bc34__testmultiplegenomes.RAST.CDS.1950 or (Photobacterium_phosphoreum_S39_bc34__testmultiplegenomes.RAST.CDS.2987 and Photobacterium_phosphoreum_S39_bc34__testmultiplegenomes.RAST.CDS.2986).
- FAD + Glycerol 3-phosphate → Dihydroxyacetone phosphate + FADH2 in the cytosol. glycerol 3 phosphate dehydrogenase FAD irreversible, encoded by Photobacterium_phosphoreum_S39_bc34__testmultiplegenomes.RAST.CDS.2987 or Photobacterium_phosphoreum_S39_bc34__testmultiplegenomes.RAST.CDS.2986 or Photobacterium_phosphoreum_S39_bc34__testmultiplegenomes.RAST.CDS.1950.
- CDP-1,2-dianteisopentadecanoylglycerol (12-methyl-tetradecanoyl, anteiso-C15) + Glycerol 3-phosphate → CMP + H+ + Phosphatidylglycerophosphate (12-methyl-tetradecanoyl, anteiso-C15) in the cytosol. anteisopentadecanoyl-CDPdiacylglycerolsn-glycerol-3-phosphate 3-phosphatidyltransferase, encoded by Photobacterium_phosphoreum_S39_bc34__testmultiplegenomes.RAST.CDS.22.
- H2O + Phosphatidylglycerophosphate (12-methyl-tetradecanoyl, anteiso-C15) → Phosphatidylglycerol (12-methyl-tetradecanoyl, anteiso-C15) + phosphate in the cytosol. anteisopentadecanoyl-Phosphatidylglycerophosphate phosphohydrolase, encoded by Photobacterium_phosphoreum_S39_bc34__testmultiplegenomes.RAST.CDS.1201 or Photobacterium_phosphoreum_S39_bc34__testmultiplegenomes.RAST.CDS.449.
- CDP-1,2-dianteisoheptadecanoylglycerol (14-methyl-hexadecanoyl, anteiso-C17) + Glycerol 3-phosphate → CMP + H+ + Phosphatidylglycerophosphate (14-methyl-hexadecanoyl, anteiso-C17) in the cytosol. anteisoheptadecanoyl-CDPdiacylglycerolsn-glycerol-3-phosphate 3-phosphatidyltransferase, encoded by Photobacterium_phosphoreum_S39_bc34__testmultiplegenomes.RAST.CDS.22.
- H2O + Phosphatidylglycerophosphate (14-methyl-hexadecanoyl, anteiso-C17) → Phosphatidylglycerol (14-methyl-hexadecanoyl, anteiso-C17) + phosphate in the cytosol. anteisoheptadecanoyl-Phosphatidylglycerophosphate phosphohydrolase, encoded by Photobacterium_phosphoreum_S39_bc34__testmultiplegenomes.RAST.CDS.1201 or Photobacterium_phosphoreum_S39_bc34__testmultiplegenomes.RAST.CDS.449.